DNA replication in Fusarium culmorum

Class: Genetic information processing. Proteins placed by automatic annotation (unreviewed entries).

Member: ribonucleoside-diphosphate reductase (EC 1.17.4.1). Genes: FCULG_00000520 (A0A2T4GJW1)
  a 2'-deoxyribonucleoside 5'-diphosphate + [thioredoxin]-disulfide + H2O = a ribonucleoside 5'-diphosphate + [thioredoxin]-dithiol [RHEA:23252]
